MapMan bin: Amino acid metabolism > degradation > threonine > threonine aldolase
Species: Lonicera japonica
Database: MapMan bin assignment (PLAZA 5.0)
Identifier: 4.2.5.1
Parent bin: Amino acid metabolism > degradation > threonine

Genes assigned to this bin (1):
- Lj8C196T8
